Exchange and demand reactions in Dyella jiangningensis SBZ 3 12
Subsystem of EMBL GEMs Dyella jiangningensis SBZ 3 12, a genome-scale metabolic model of Dyella jiangningensis SBZ 3 12. It holds 184 reactions.

Boundary reactions, extracellular space, both ways: D-Glucose; H2O; 2',3'-Cyclic AMP; 2',3'-Cyclic CMP; 2',3'-Cyclic GMP; 2',3'-Cyclic UMP; 2-Dehydro-D-gluconate; H+; 2-Phosphoglycolate; 3,4-Dihydroxybenzoate; L-Leucine; 3 Hydroxyphenylacetic acid; 3-Oxoadipate; 4-Aminobenzoate; 4-Hydroxybenzaldehyde; L-Alanine; 4-Hydroxy-L-threonine; Chloride; Dextrin; L-Arabinose; Acetoacetate; Acetaldehyde; Acetate; Choline; Phosphate; Adenosine; Inosine; Ammonium; 2-Oxoglutarate; L-Asparagine; D-Alanine; L-Glutamine; Glycine; L-Serine; L-Arginine; Maltose; Amylose (n=300 repeat units, alpha-1,4-glc); N-Acetyl-D-glucosamine(anhydrous)N-Acetylmuramic acid; D Arabinose; Fe3+; L-Lysine; Ornithine; L-Aspartate; L-Phenylalanine; Arsenite; Arsenate; Potassium; L-Proline; Beta-Alanine; Cellobiose; Methanol; Butyrate (n-C4:0); Benzoate; Calcium; Citrate; Magnesium; Mn2+; Co2+; Zinc; Succinate; Cold adapted KDO(2)-lipid (A); CO2; Cu2+; Cu+; O2; L-Glutamate; Cytidine; Deoxyadenosine; Deoxyinosine; Decanoate (n-C10:0); Deoxycytidine; Dodecanoate (n-C12:0); Deoxyguanosine; Deoxyribose; D-Serine; Deoxyuridine; D-Galacturonate; Hexadecanoate (n-C16:0); Hexadecenoate (n-C16:1); Octadecanoate (n-C18:0); Octadecenoate (n-C18:1); Tetradecanoate (n-C14:0); Ethanol; H2; Fe2+; Enterochelin; Fe-enterobactin; D-Fructuronate; L-Fucose; Sn-Glycero-3-phosphoethanolamine; D-Galactose; D-Galactonate; Reduced glutathione; D-Glucuronate; Glycine betaine; Glycogen (n=1500 repeat units) (glc alpha 1,4/6 glc); Glycerol; Guanosine; Oxidized glutathione; Hydrogen peroxide; Guanine; Hydrogen sulfide; L-Histidine; L-Homoserine; 4-Hydroxyphenylacetate; Hypoxanthine; Hexanoate (n-C6:0); Taurine; Isobutyrate; Indole 3 acetaldehyde; L-Idonate; L-Isoleucine; KDO(2)-lipid IV(A); Lactose; L-alanine-D-glutamate; L-alanine-L-glutamate; KDO(2)-lipid (A); L-Lactate; Maltoheptaose; Maltohexaose; Mannotetraose; Two linked disacharide pentapeptide murein units (uncrosslinked, middle of chain); Two disacharide linked murein units, pentapeptide crosslinked tetrapeptide (A2pm->D-ala) (middle of chain); Three disacharide linked murein units (pentapeptide crosslinked tetrapeptide (A2pm->D-ala) tetrapeptide corsslinked tetrapeptide (A2pm->D-ala)) (middle of chain); Two disacharide linked murein units, tetrapeptide corsslinked tetrapeptide (A2pm->D-ala) (middle of chain); Three disacharide linked murein units (tetrapeptide crosslinked tetrapeptide (A2pm->D-ala) & tetrapeptide corsslinked tetrapeptide (A2pm->D-ala)) (middle of chain); Two linked disacharide pentapeptide and tetrapeptide murein units (uncrosslinked, middle of chain); Two linked disacharide tetrapeptide murein units (uncrosslinked, middle of chain); Two linked disacharide tetrapeptide and tripeptide murein units (uncrosslinked, middle of chain); Two linked disacharide pentapeptide and tripeptide murein units (uncrosslinked, middle of chain); L-Methionine; L Methionine S oxide; Molybdate; Undecaprenyl-diphospho-N-acetylmuramoyl-(N-acetylglucosamine)-L-ala-D-glu-meso-2,6-diaminopimeloyl-D-ala-D-ala; Nitrous oxide; Nicotinate; NMN; Nitrite; N Ribosylnicotinamide C11H15N2O5; Nitrate; Nitric oxide; Uridine; Oxaloacetate; Octanoate (n-C8:0); Phenylacetic acid; (R)-Pantothenate; Propionate (n-C3:0); L-Prolinylglycine; Putrescine; Pyridoxamine.

Boundary reactions, extracellular space, both ways: Pyridoxine; Pyruvate; Sulfate; L-Tyrosine; L-Valine; Raffinose; Ribitol; Spermidine; Urea; Salmochelin-S4-Fe-III; Salmochelin-S4; D-Sorbitol; Shikimate; Sulfite; Sulfur; Sucrose; D-tartrate; Thymidine; Toluene; Thiosulfate; Tetradecenoate (n-C14:1); Xanthine; Xanthosine; Xylan (12 backbone units, 3 glcur side chain); Xylan (4 backbone units, 1 glcur side chain); Xylan (8 backbone units, 2 glcur side chain); D-Xylose.

Boundary reactions, cytosol, leaves the system: 2-Octaprenyl-6-hydroxyphenol; 4-Hydroxy-benzyl alcohol; 5'-deoxyribose; Heme O; Lipoate (protein bound); Molybdate; Siroheme.